L-isoleucine biosynthesis in Capnocytophaga ochracea DSM 7271

Class: Amino-acid biosynthesis. Proteins placed by automatic annotation (unreviewed entries).

Sub-pathway: L-isoleucine from 2-oxobutanoate
Step 4 of 4: branched-chain-amino-acid transaminase (EC 2.6.1.42). Genes: Coch_1601 (C7M766)
  L-valine + 2-oxoglutarate = 3-methyl-2-oxobutanoate + L-glutamate [RHEA:24813]
  L-leucine + 2-oxoglutarate = 4-methyl-2-oxopentanoate + L-glutamate [RHEA:18321]
  L-isoleucine + 2-oxoglutarate = (S)-3-methyl-2-oxopentanoate + L-glutamate [RHEA:24801]
